Cell wall organisation > cell wall proteins > hydroxyproline-rich glycoprotein activities > arabinogalactan-protein activities > arabinogalactan protein glycosylation > hydroxyproline O-galactosyltransferase (GALT)
Dioscorea dumetorum, MapMan bin assignment (PLAZA 5.0)

Identifier: 21.4.1.1.5.1
Parent bin: Cell wall organisation > cell wall proteins > hydroxyproline-rich glycoprotein activities > arabinogalactan-protein activities > arabinogalactan protein glycosylation

Genes assigned to this bin (8):
DDU082G0008, DDU221G0007, DDU272G0575, DDU436G0013, DDU509G0127, DDU565G0096, DDU693G0590, DDU693G0658
